One subsystem of Path2Models BMID000000141169, a genome-scale metabolic model of Geobacter sp. (strain M21): 16 reactions and 22 genes.
The model assigns no subsystems; reactions are grouped by the KEGG pathway of their KEGG reaction, so a group may be only a fragment of its pathway. Arrows are two-way because the pipeline did not curate directions.

1. 1-(5-phospho-D-ribosyl)-ATP:diphosphate phospho-alpha-D-ribosyl-transferase, EC 2.4.2.17
   ATP + 5-phosphoribosyl diphosphate <=> diphosphate(3-) + 1-(5-phospho-D-ribosyl)-ATP  (intracellular)
   Genes: GM21_0566 or GM21_0740 or GM21_3801 or MetaCyc_GHKM_756_MONOMER or MetaCyc_GHKM_3877_MONOMER

2. Phosphoribosyl-ATP pyrophosphohydrolase, EC 3.6.1.31
   H(+) + diphosphate(3-) + 1-(5-phosphoribosyl)-5'-AMP <=> 1-(5-phospho-D-ribosyl)-ATP + H2O  (intracellular)
   Genes: GM21_3794 or MetaCyc_GHKM_3870_MONOMER

3. D-erythro-1-(Imidazol-4-yl)glycerol 3-phosphate hydro-lyase, EC 4.2.1.19
   3-(imidazol-4-yl)-2-oxopropyl phosphate(2-) + H2O <=> D-erythro-1-(imidazol-4-yl)glycerol 3-phosphate(2-)  (intracellular)
   Genes: GM21_3798 or MetaCyc_GHKM_3874_MONOMER

4. R04558, EC 2.4.2.-, 4.1.3.-
   H(+) + D-erythro-1-(imidazol-4-yl)glycerol 3-phosphate(2-) + 5-amino-1-(5-phospho-D-ribosyl)imidazole-4-carboxamide(2-) + L-glutamate <=> 5-[(5-phospho-1-deoxy-D-ribulos-1-ylimino)methylamino]-1-(5-phospho-D-ribosyl)imidazole-4-carboxamide + L-glutamine zwitterion  (intracellular)
   Genes: GM21_3795 or GM21_3797 or MetaCyc_GHKM_3871_MONOMER or MetaCyc_GHKM_3873_MONOMER

5. N-(5'-Phospho-D-ribosylformimino)-5-amino-1- (5''-phospho-D-ribosyl)-4-imidazolecarboxamide ketol-isomerase, EC 5.3.1.16
   1-(5-phospho-D-ribosyl)-5-[(5-phospho-D-ribosylamino)methylideneamino]imidazole-4-carboxamide(4-) <=> 5-[(5-phospho-1-deoxy-D-ribulos-1-ylimino)methylamino]-1-(5-phospho-D-ribosyl)imidazole-4-carboxamide  (intracellular)
   Genes: GM21_3796 or MetaCyc_GHKM_3872_MONOMER

6. 1-(5-phospho-D-ribosyl)-AMP 1,6-hydrolase, EC 3.5.4.19
   1-(5-phospho-D-ribosyl)-5-[(5-phospho-D-ribosylamino)methylideneamino]imidazole-4-carboxamide(4-) <=> 1-(5-phosphoribosyl)-5'-AMP + H2O  (intracellular)
   Genes: GM21_0739 or MetaCyc_GHKM_755_MONOMER

7. 4-imidazolone-5-propanoate amidohydrolase, EC 3.5.2.7
   H(+) + H2O + 4-Imidazolone-5-propanoate <=> H(+) + N-formimidoyl-L-glutamate(1-)  (intracellular)

8. N-Formimino-L-glutamate formiminohydrolase, EC 3.5.3.8
   H2O + N-formimidoyl-L-glutamate(1-) <=> formamide + L-glutamate  (intracellular)
   Genes: MetaCyc_GHKM_569_MONOMER

9. 5-Amino-2-oxopentanoate:2-oxoglutarate aminotransferase, EC 2.6.1.9
   3-(imidazol-4-yl)-2-oxopropyl phosphate(2-) + L-glutamate <=> L-histidinol phosphate(1-) + 2-oxoglutarate  (intracellular)
   Genes: GM21_0220 or MetaCyc_GHKM_227_MONOMER

10. R00270
   H(+) + H2O + 4-oxoglutaramate <=> H(+) + NH4(+) + 2-oxoglutarate  (intracellular)

11. L-histidine ammonia-lyase (urocanate-forming), EC 4.3.1.3
   NH4(+) + trans-urocanate <=> L-histidine zwitterion  (intracellular)

12. L-histidinal:NAD+ oxidoreductase, EC 1.1.1.23
   H2O + L-histidinal + NAD(+) <=> 2 H(+) + NADH(2-) + L-histidine zwitterion  (intracellular)
   Genes: GM21_3799 or MetaCyc_GHKM_3875_MONOMER

13. L-Histidinol:NAD+ oxidoreductase, EC 1.1.1.23
   H(+) + NADH(2-) + L-histidinal <=> L-histidinol(1+) + NAD(+)  (intracellular)
   Genes: GM21_3799 or MetaCyc_GHKM_3875_MONOMER

14. L-Histidinol-phosphate phosphohydrolase, EC 3.1.3.15
   L-histidinol(1+) + phosphate <=> L-histidinol phosphate(1-) + H2O  (intracellular)
   Genes: MetaCyc_GHKM_3874_MONOMER

15. 4,5-Dihydro-4-oxo-5-imidazolepropanoate hydro-lyase, EC 4.2.1.49
   H(+) + 4-Imidazolone-5-propanoate <=> H(+) + H2O + trans-urocanate  (intracellular)

16. R04282
   H(+) + H2O + 4-Imidazolone-5-propanoate <=> H(+) + formyl-isoglutamine  (intracellular)

Subsystem: Histidine metabolism